One subsystem of EMBL GEMs Flavobacterium filum DSM 17961, a genome-scale metabolic model of Flavobacterium filum DSM 17961: 5 reactions and 6 genes.
The model file names no subsystems; reactions are grouped by the subsystem or pathway that their identifiers have in BiGG, VMH, KEGG or MetaCyc, so a group may be only a fragment of its pathway.

1. Malic enzyme (NADP), EC 1.1.1.40
   L-Malate + NADP+ → CO2 + NADPH + Pyruvate  (cytosol)
   Genes: WP_026711185.1

2. Inorganic diphosphatase, EC 3.6.1.1
   H2O + Diphosphate → H+ + 2 Phosphate  (cytosol)
   Genes: WP_026710389.1 or WP_026711030.1 or WP_026711078.1

3. Inorganic triphosphatase, EC 3.6.1.25
   H2O + Inorganic triphosphate → H+ + Phosphate + Diphosphate  (cytosol)
   Genes: WP_026710389.1 or WP_026711078.1

4. Phosphoenolpyruvate carboxylase, EC 4.1.1.31
   CO2 + H2O + Phosphoenolpyruvate → H+ + Oxaloacetate + Phosphate  (cytosol)
   Genes: WP_026710524.1

5. Phosphoenolpyruvate carboxykinase, EC 4.1.1.49
   ATP + Oxaloacetate → ADP + CO2 + Phosphoenolpyruvate  (cytosol)
   Genes: WP_026712140.1

Genes: WP_026711185.1, WP_026710389.1, WP_026711030.1, WP_026711078.1, WP_026710524.1, WP_026712140.1

Subsystem: Anaplerotic Reactions